Carnitine biosynthesis in Ascochyta lentis

Class: Amine and polyamine biosynthesis. Proteins placed by automatic annotation (unreviewed entries).

Member: trimethyllysine dioxygenase (EC 1.14.11.8). Genes: EKO04_004902 (A0A8H7J2W3)
  N(6),N(6),N(6)-trimethyl-L-lysine + 2-oxoglutarate + O2 = (3S)-3-hydroxy-N(6),N(6),N(6)-trimethyl-L-lysine + succinate + CO2 [RHEA:14181]
